Organism: Oryza officinalis

Inferred computationally, by protein orthology, from the curated rice pathway; names of forms and residue numbers follow that pathway's proteins.

Steps:

Step 1. transcription of OsG1
Outputs: Homologues of OsGI
Location: nucleoplasm
Where:
  Homologues of OsGI = any of OfLcomp359_c0_seq2, OfLcomp359_c0_seq3, OfLcomp359_c0_seq1, OfLcomp359_c0_seq4

Participating genes (4): OfLcomp359_c0_seq1, OfLcomp359_c0_seq2, OfLcomp359_c0_seq3, OfLcomp359_c0_seq4

Name of the pathway: Shoot (tiller) formation and regulation of tiller angle
Plant Reactome R-OOF-9924451; GO: gravitropism (GO:0009630)

Part of: Shoot gravitropism: development, growth, and architecture of shoot in response to gravity